Organism: Phytopseudomonas straminea. Proteins placed by automatic annotation (unreviewed entries).

Member: 6-carboxytetrahydropterin synthase (EC 4.1.2.50). Genes: SAMN05216372_1051 (A0A1I1W108)
  7,8-dihydroneopterin 3'-triphosphate + H2O = 6-carboxy-5,6,7,8-tetrahydropterin + triphosphate + acetaldehyde + 2 H(+) [RHEA:27966]
Member: 7-carboxy-7-deazaguanine synthase (EC 4.3.99.3). Genes: queE (SAMN05216372_103110, A0A1I1U6P8)
  6-carboxy-5,6,7,8-tetrahydropterin + H(+) = 7-carboxy-7-carbaguanine + NH4(+) [RHEA:27974]
Member: 7-cyano-7-deazaguanine synthase (EC 6.3.4.20). Genes: queC (SAMN05216372_103111, A0A1I1UF38)
  7-carboxy-7-carbaguanine + NH4(+) + 2 ATP = 7-cyano-7-carbaguanine + 2 AMP + 2 diphosphate + 2 H(+) [RHEA:27982]

Pathway: 7-cyano-7-deazaguanine biosynthesis (purine metabolism) in Phytopseudomonas straminea.
